# Carbapenem biosynthesis - Lonsdalea britannica
KEGG pathway lbq00332
Organism: Lonsdalea britannica (Prokaryotes > Bacteria > Enterobacteria > Lonsdalea)
Projected from a reference pathway through KEGG orthologs, so not all of it need apply to this organism.
Class: Metabolism > Biosynthesis of other secondary metabolites

Reactions
  L-Glutamate => L-Glutamyl 5-phosphate. ATP + L-Glutamate <=> ADP + L-Glutamyl 5-phosphate (R00239, EC 2.7.2.11). Catalysed by glutamate 5-kinase: CKQ53_01395.
  L-Glutamyl 5-phosphate => L-Glutamate 5-semialdehyde. L-Glutamate 5-semialdehyde + Orthophosphate + NADP+ <=> L-Glutamyl 5-phosphate + NADPH + H+ (R03313, EC 1.2.1.41). Catalysed by glutamate-5-semialdehyde dehydrogenase: proA (CKQ53_01390).
